Fatty acid activation in Paracoccus saliphilus DSM 18447
Subsystem of EMBL GEMs Paracoccus saliphilus DSM 18447, a genome-scale metabolic model of Paracoccus saliphilus DSM 18447. It holds 3 reactions and 5 genes.
The model file names no subsystems; reactions are grouped by the subsystem or pathway that their identifiers have in BiGG, VMH, KEGG or MetaCyc, so a group may be only a fragment of its pathway.

1. Fatty acid  CoA ligase  hexadecanoate, EC 6.2.1.3
   ATP + Coenzyme A + Hexadecanoate (n-C16:0) -> AMP + Palmitoyl-CoA (n-C16:0CoA) + Diphosphate  (cytosol)
   Genes: WP_076522465.1 or WP_076523381.1 or WP_076524812.1 or WP_076527315.1 or WP_084202886.1

2. Fatty acid  CoA ligase  hexadecenoate
   ATP + Coenzyme A + Hexadecenoate (n-C16:1) -> AMP + Hexadecenoyl-CoA (n-C16:1CoA) + Diphosphate  (cytosol)
   Genes: WP_076522465.1 or WP_076523381.1 or WP_076524812.1 or WP_084202886.1

3. Fatty acid  CoA ligase  octadecenoate
   ATP + Coenzyme A + Octadecenoate (n-C18:1) -> AMP + Octadecenoyl-CoA (n-C18:1CoA) + Diphosphate  (cytosol)
   Genes: WP_076522465.1 or WP_076523381.1 or WP_076524812.1 or WP_084202886.1

Genes: WP_076522465.1, WP_076523381.1, WP_076524812.1, WP_076527315.1, WP_084202886.1